IMP biosynthesis via de novo pathway in Modicisalibacter ilicicola DSM 19980

Class: Purine metabolism. Proteins placed by automatic annotation (unreviewed entries).

Sub-pathway: IMP from 5-formamido-1-(5-phospho-D-ribosyl)imidazole-4-carboxamide
Step 1 of 1: IMP cyclohydrolase (EC 3.5.4.10); phosphoribosylaminoimidazolecarboxamide formyltransferase (EC 2.1.2.3). Genes: purH (SAMN02745148_02711, A0A1M5BWX5)
  IMP + H2O = 5-formamido-1-(5-phospho-D-ribosyl)imidazole-4-carboxamide [RHEA:18445]
  (6R)-10-formyltetrahydrofolate + 5-amino-1-(5-phospho-beta-D-ribosyl)imidazole-4-carboxamide = 5-formamido-1-(5-phospho-D-ribosyl)imidazole-4-carboxamide + (6S)-5,6,7,8-tetrahydrofolate [RHEA:22192]

Sub-pathway: N(1)-(5-phospho-D-ribosyl)glycinamide from 5-phospho-alpha-D-ribose 1-diphosphate
Step 1 of 2: amidophosphoribosyltransferase (EC 2.4.2.14). Genes: purF (SAMN02745148_02632, A0A1M5BLJ9)
  5-phospho-beta-D-ribosylamine + L-glutamate + diphosphate = 5-phospho-alpha-D-ribose 1-diphosphate + L-glutamine + H2O [RHEA:14905]
Step 2 of 2: phosphoribosylamine--glycine ligase (EC 6.3.4.13). Genes: purD (SAMN02745148_00627, A0A1M4UGU9)
  5-phospho-beta-D-ribosylamine + glycine + ATP = N(1)-(5-phospho-beta-D-ribosyl)glycinamide + ADP + phosphate + H(+) [RHEA:17453]

Sub-pathway: N(2)-formyl-N(1)-(5-phospho-D-ribosyl)glycinamide from N(1)-(5-phospho-D-ribosyl)glycinamide (10-formyl THF route)
Step 1 of 1: phosphoribosylglycinamide formyltransferase 1 (EC 2.1.2.2). Genes: purN (SAMN02745148_01906, A0A1M4Z887)
  N(1)-(5-phospho-beta-D-ribosyl)glycinamide + (6R)-10-formyltetrahydrofolate = N(2)-formyl-N(1)-(5-phospho-beta-D-ribosyl)glycinamide + (6S)-5,6,7,8-tetrahydrofolate + H(+) [RHEA:15053]

Sub-pathway: 5-amino-1-(5-phospho-D-ribosyl)imidazole from N(2)-formyl-N(1)-(5-phospho-D-ribosyl)glycinamide
Step 1 of 2: phosphoribosylformylglycinamidine synthase (EC 6.3.5.3). Genes: purL (SAMN02745148_00742, A0A1M4USK3)
  N(2)-formyl-N(1)-(5-phospho-beta-D-ribosyl)glycinamide + L-glutamine + ATP + H2O = 2-formamido-N(1)-(5-O-phospho-beta-D-ribosyl)acetamidine + L-glutamate + ADP + phosphate + H(+) [RHEA:17129]
Step 2 of 2: phosphoribosylformylglycinamidine cyclo-ligase (EC 6.3.3.1). Genes: purM (SAMN02745148_01905, A0A1M4Z8B2)
  2-formamido-N(1)-(5-O-phospho-beta-D-ribosyl)acetamidine + ATP = 5-amino-1-(5-phospho-beta-D-ribosyl)imidazole + ADP + phosphate + H(+) [RHEA:23032]

Sub-pathway: 5-amino-1-(5-phospho-D-ribosyl)imidazole-4-carboxylate from 5-amino-1-(5-phospho-D-ribosyl)imidazole (N5-CAIR route)
Step 1 of 2: 5-(carboxyamino)imidazole ribonucleotide synthase (EC 6.3.4.18). Genes: purK (SAMN02745148_03376, A0A1M5DY31)
  5-amino-1-(5-phospho-beta-D-ribosyl)imidazole + hydrogencarbonate + ATP = 5-carboxyamino-1-(5-phospho-D-ribosyl)imidazole + ADP + phosphate + 2 H(+) [RHEA:19317]
Step 2 of 2: 5-(carboxyamino)imidazole ribonucleotide mutase (EC 5.4.99.18). Genes: purE (SAMN02745148_03375, A0A1M5DY02)
  5-carboxyamino-1-(5-phospho-D-ribosyl)imidazole + H(+) = 5-amino-1-(5-phospho-D-ribosyl)imidazole-4-carboxylate [RHEA:13193]

Sub-pathway: 5-amino-1-(5-phospho-D-ribosyl)imidazole-4-carboxamide from 5-amino-1-(5-phospho-D-ribosyl)imidazole-4-carboxylate
Step 1 of 2: phosphoribosylaminoimidazolesuccinocarboxamide synthase (EC 6.3.2.6). Genes: purC (SAMN02745148_00706, A0A1M4UNL6)
  5-amino-1-(5-phospho-D-ribosyl)imidazole-4-carboxylate + L-aspartate + ATP = (2S)-2-[5-amino-1-(5-phospho-beta-D-ribosyl)imidazole-4-carboxamido]succinate + ADP + phosphate + 2 H(+) [RHEA:22628]
Step 2 of 2: adenylosuccinate lyase (EC 4.3.2.2). Genes: SAMN02745148_01630 (A0A1M4Y9B0)
  (2S)-2-[5-amino-1-(5-phospho-beta-D-ribosyl)imidazole-4-carboxamido]succinate = 5-amino-1-(5-phospho-beta-D-ribosyl)imidazole-4-carboxamide + fumarate [RHEA:23920]
  N(6)-(1,2-dicarboxyethyl)-AMP = fumarate + AMP [RHEA:16853]

Sub-pathway: formate from 10-formyl-5,6,7,8-tetrahydrofolate
Step 1 of 1: formyltetrahydrofolate deformylase (EC 3.5.1.10). Genes: purU (SAMN02745148_01208, A0A1M4WHD3), purU (SAMN02745148_02849, A0A1M5C9I6)
  (6R)-10-formyltetrahydrofolate + H2O = (6S)-5,6,7,8-tetrahydrofolate + formate + H(+) [RHEA:19833]
